A KEGG organism pathway
Organism: Rathayibacter oskolensis (Prokaryotes > Bacteria > Actinomycetota > Rathayibacter)
Projected from a reference pathway through KEGG orthologs, so not all of it need apply to this organism.

Reactions
* L-Glutamate => L-Glutamyl 5-phosphate. ATP + L-Glutamate <=> ADP + L-Glutamyl 5-phosphate (R00239, EC 2.7.2.11). Catalysed by glutamate 5-kinase: Q0F99_17670.
* L-Arginine => L-Ornithine. L-Arginine + 2 H2O <=> L-Ornithine + CO2 + 2 Ammonia (R13308, EC 3.5.3.27). Catalysed by arginine dihydrolase: Q0F99_09785.
* 4-Guanidinobutanamide => 4-Guanidinobutanoate. 4-Guanidinobutanamide + H2O <=> 4-Guanidinobutanoate + Ammonia (R03180, EC 3.5.1.4). Catalysed by amidase: Q0F99_07550, Q0F99_11870.
* Agmatine => N-Carbamoylputrescine. Agmatine + H2O <=> N-Carbamoylputrescine + Ammonia (R01416, EC 3.5.3.12). Catalysed by agmatine deiminase: Q0F99_10600.
* Putrescine => 4-Aminobutyraldehyde. Putrescine + Oxygen + H2O <=> 4-Aminobutyraldehyde + Ammonia + Hydrogen peroxide (R01151, EC 1.4.3.10). Catalysed by putrescine oxidase: Q0F99_04555.
* Putrescine => N-Acetylputrescine. Acetyl-CoA + Putrescine <=> CoA + N-Acetylputrescine (R01154, EC 2.3.1.57). Catalysed by diamine N-acetyltransferase: Q0F99_02335.
* Peptide => L-Proline. Peptide + H2O <=> L-Proline + Peptide (R00135, EC 3.4.11.5). Catalysed by proline iminopeptidase: pip (Q0F99_11060).

This pathway is Arginine and proline metabolism - Rathayibacter oskolensis.
KEGG pathway roe00330
Class: Metabolism > Amino acid metabolism
